Organism: Acer truncatum
Source: MapMan bin assignment (PLAZA 5.0)

Genes assigned to this bin (1):
- Atru.chr9.96

MapMan bin: Cellular respiration > tricarboxylic acid cycle > succinyl-CoA ligase heterodimer > subunit alpha
Identifier: 2.3.5.1
Parent bin: Cellular respiration > tricarboxylic acid cycle > succinyl-CoA ligase heterodimer
